# O-Antigen nucleotide sugar biosynthesis - Ectothiorhodospira sp. BSL-9
KEGG pathway ebs00541
Organism: Ectothiorhodospira sp. BSL-9 (Prokaryotes > Bacteria > other Gammaproteobacteria > Ectothiorhodospira)
The steps and any description are KEGG's general ones. This genome's genes are matched to them by orthology.
Only part of this genome's gene assignments is listed here.
Class: Metabolism > Glycan biosynthesis and metabolism

CMP-KDO biosynthesis, ribulose-5P => CMP-KDO (module M00063, complete in this genome)
(1) D-Ribulose 5-phosphate <=> D-Arabinose 5-phosphate. D-Arabinose 5-phosphate <=> D-Ribulose 5-phosphate (R01530, EC 5.3.1.13). Catalysed by arabinose-5-phosphate isomerase: ECTOBSL9_0444.
(2) D-Arabinose 5-phosphate => 3-Deoxy-D-manno-octulosonate 8-phosphate. 3-Deoxy-D-manno-octulosonate 8-phosphate + Orthophosphate <=> Phosphoenolpyruvate + D-Arabinose 5-phosphate + H2O (R03254, EC 2.5.1.55). Catalysed by 2-dehydro-3-deoxyphosphooctonate aldolase (KDO 8-P synthase): ECTOBSL9_2483.
(3) 3-Deoxy-D-manno-octulosonate 8-phosphate => 3-Deoxy-D-manno-octulosonate. 3-Deoxy-D-manno-octulosonate 8-phosphate + H2O <=> 3-Deoxy-D-manno-octulosonate + Orthophosphate (R03350, EC 3.1.3.45). Catalysed by 3-deoxy-D-manno-octulosonate 8-phosphate phosphatase (KDO 8-P phosphatase): ECTOBSL9_0445.
(4) 3-Deoxy-D-manno-octulosonate => CMP-3-deoxy-D-manno-octulosonate. CTP + 3-Deoxy-D-manno-octulosonate <=> Diphosphate + CMP-3-deoxy-D-manno-octulosonate (R03351, EC 2.7.7.38). Catalysed by 3-deoxy-manno-octulosonate cytidylyltransferase (CMP-KDO synthetase): ECTOBSL9_0094.

dTDP-L-Rha biosynthesis, Glc-1P => dTDP-L-Rha (module M00793, complete in this genome)
(1) D-Glucose 1-phosphate => dTDP-glucose. dTTP + D-Glucose 1-phosphate <=> Diphosphate + dTDP-glucose (R02328, EC 2.7.7.24). Catalysed by glucose-1-phosphate thymidylyltransferase: ECTOBSL9_2205.
(2) dTDP-glucose => dTDP-4-oxo-6-deoxy-D-glucose. dTDP-glucose <=> dTDP-4-oxo-6-deoxy-D-glucose + H2O (R06513, EC 4.2.1.46). Catalysed by dTDP-glucose 4,6-dehydratase: ECTOBSL9_2196, ECTOBSL9_2203.
(3) dTDP-4-oxo-6-deoxy-D-glucose <=> dTDP-4-dehydro-beta-L-rhamnose (R06514, EC 5.1.3.13). Catalysed by dTDP-4-dehydrorhamnose 3,5-epimerase: ECTOBSL9_2197, ECTOBSL9_2204.
(4) dTDP-4-dehydro-beta-L-rhamnose => dTDP-L-rhamnose. dTDP-L-rhamnose + NADP+ <=> dTDP-4-dehydro-beta-L-rhamnose + NADPH + H+ (R02777, EC 1.1.1.133). Catalysed by dTDP-4-dehydrorhamnose reductase: ECTOBSL9_2195.

ADP-LDmanHep biosynthesis, sedoheptulose-7P => ADP-LDmanHep (module M00064, partly present)
(1) Sedoheptulose 7-phosphate <=> D-glycero-beta-D-manno-Heptose 7-phosphate (R05645, EC 5.3.1.28). Catalysed by D-sedoheptulose 7-phosphate isomerase: ECTOBSL9_0423.
(2) D-glycero-beta-D-manno-Heptose 7-phosphate => D-glycero-beta-D-manno-Heptose 1,7-bisphosphate. ATP + D-glycero-beta-D-manno-Heptose 7-phosphate <=> ADP + D-glycero-beta-D-manno-Heptose 1,7-bisphosphate (R05646, EC 2.7.1.167). Catalysed by D-beta-D-heptose 7-phosphate kinase / D-beta-D-heptose 1-phosphate adenosyltransferase: ECTOBSL9_0463.
(3) D-glycero-beta-D-manno-Heptose 1,7-bisphosphate => D-glycero-beta-D-manno-Heptose 1-phosphate. D-glycero-beta-D-manno-Heptose 1,7-bisphosphate + H2O <=> D-glycero-beta-D-manno-Heptose 1-phosphate + Orthophosphate (R05647, EC 3.1.3.82). Catalysed by D-glycero-D-manno-heptose 1,7-bisphosphate phosphatase: ECTOBSL9_0846.
(4) D-glycero-beta-D-manno-Heptose 1-phosphate => ADP-D-glycero-beta-D-manno-heptose. ATP + D-glycero-beta-D-manno-Heptose 1-phosphate <=> Diphosphate + ADP-D-glycero-beta-D-manno-heptose (R05644, EC 2.7.7.70). Catalysed by D-beta-D-heptose 7-phosphate kinase / D-beta-D-heptose 1-phosphate adenosyltransferase: ECTOBSL9_0463.
(5) ADP-D-glycero-beta-D-manno-heptose => ADP-L-glycero-beta-D-manno-heptose. Reaction R05176.

GDP-DDmanHep biosynthesis, sedoheptulose-7P => GDP-DDmanHep (module M01028, partly present)
(1) Sedoheptulose 7-phosphate <=> D-glycero-alpha-D-manno-Heptose 7-phosphate (R09769, EC 5.3.1.28). Catalysed by D-sedoheptulose 7-phosphate isomerase: ECTOBSL9_0423.
(2) D-glycero-alpha-D-manno-Heptose 7-phosphate => D-glycero-alpha-D-manno-Heptose 1,7-bisphosphate. Reaction R09770.
(3) D-glycero-alpha-D-manno-Heptose 1,7-bisphosphate => D-glycero-alpha-D-manno-Heptose 1-phosphate. D-glycero-alpha-D-manno-Heptose 1,7-bisphosphate + H2O <=> D-glycero-alpha-D-manno-Heptose 1-phosphate + Orthophosphate (R09771, EC 3.1.3.83). Catalysed by D-glycero-D-manno-heptose 1,7-bisphosphate phosphatase: ECTOBSL9_0846.
(4) D-glycero-alpha-D-manno-Heptose 1-phosphate => GDP-D-glycero-alpha-D-manno-heptose. Reaction R09772.

UDP-GalNAcA biosynthesis, UDP-GlcNAc => UDP-GalNAcA (module M01036, partly present)
(1) UDP-N-acetyl-alpha-D-glucosamine => UDP-N-acetyl-2-amino-2-deoxy-D-glucuronate. UDP-N-acetyl-alpha-D-glucosamine + 2 NAD+ + H2O <=> UDP-N-acetyl-2-amino-2-deoxy-D-glucuronate + 2 NADH + 2 H+ (R00421, EC 1.1.1.136). Catalysed by UDP-N-acetyl-D-glucosamine/UDP-N-acetyl-D-galactosamine dehydrogenase: ECTOBSL9_3077.
(2) UDP-N-acetyl-2-amino-2-deoxy-D-glucuronate <=> UDP-N-acetyl-D-galactosaminuronic acid. Reaction R08706.
(3) From the substrate of step 1: UDP-N-acetyl-alpha-D-glucosamine => UDP-N-acetyl-D-galactosamine. Reaction R00418.
(4) UDP-N-acetyl-D-galactosamine => UDP-N-acetyl-D-galactosaminuronic acid. UDP-N-acetyl-D-galactosamine + 2 NAD+ + H2O <=> UDP-N-acetyl-D-galactosaminuronic acid + 2 NADH + 2 H+ (R06894, EC 1.1.1.-). Catalysed by UDP-N-acetyl-D-glucosamine/UDP-N-acetyl-D-galactosamine dehydrogenase: ECTOBSL9_3077.

Further reactions
- UDP-glucose => UDP-glucuronate. UDP-glucose + H2O + 2 NAD+ <=> UDP-glucuronate + 2 NADH + 2 H+ (R00286, EC 1.1.1.22). Catalysed by UDPglucose 6-dehydrogenase: ECTOBSL9_1593.
- dTDP-4-oxo-6-deoxy-D-glucose => dTDP-4-amino-4,6-dideoxy-D-galactose. dTDP-4-amino-4,6-dideoxy-D-galactose + 2-Oxoglutarate <=> dTDP-4-oxo-6-deoxy-D-glucose + L-Glutamate (R04438, EC 2.6.1.59). Catalysed by dTDP-4-amino-4,6-dideoxygalactose transaminase: ECTOBSL9_2211.
- GDP-4-dehydro-6-deoxy-D-mannose => GDP-4-amino-4,6-dideoxy-alpha-D-mannose. GDP-4-amino-4,6-dideoxy-alpha-D-mannose + 2-Oxoglutarate <=> GDP-4-dehydro-6-deoxy-D-mannose + L-Glutamate (R10460, EC 2.6.1.102). Catalysed by perosamine synthetase: ECTOBSL9_2783.
- UDP-N-acetyl-alpha-D-glucosamine <=> UDP-N-acetyl-D-mannosamine (R00420, EC 5.1.3.14). Catalysed by UDP-N-acetylglucosamine 2-epimerase (non-hydrolysing): ECTOBSL9_1539.
- D-Mannose 1-phosphate <=> GDP-mannose. GTP + D-Mannose 1-phosphate <=> Diphosphate + GDP-mannose (R00885, EC 2.7.7.13). Catalysed by mannose-1-phosphate guanylyltransferase / mannose-6-phosphate isomerase: cpsB (ECTOBSL9_3037).
- D-Glucose 1-phosphate <=> UDP-glucose. UTP + D-Glucose 1-phosphate <=> Diphosphate + UDP-glucose (R00289, EC 2.7.7.9). Catalysed by UTP--glucose-1-phosphate uridylyltransferase: ECTOBSL9_2949.
- N-Acetyl-alpha-D-glucosamine 1-phosphate => UDP-N-acetyl-alpha-D-glucosamine. UTP + N-Acetyl-alpha-D-glucosamine 1-phosphate <=> Diphosphate + UDP-N-acetyl-alpha-D-glucosamine (R00416, EC 2.7.7.23). Catalysed by bifunctional UDP-N-acetylglucosamine pyrophosphorylase / glucosamine-1-phosphate N-acetyltransferase: glmU (ECTOBSL9_1173).

Modules complete in this genome
- CMP-KDO biosynthesis, ribulose-5P => CMP-KDO (M00063)
- dTDP-L-Rha biosynthesis, Glc-1P => dTDP-L-Rha (M00793)
